# Glyoxylate and dicarboxylate metabolism - Oryza brachyantha (malo sina)
KEGG pathway obr00630
Organism: Oryza brachyantha (malo sina) (Eukaryotes > Plants > Monocots > Grass family)
Derived from the reference map by orthology, which does not show that the pathway is active here.
Class: Metabolism > Carbohydrate metabolism

## Photorespiration (module M00532, complete in this genome)
1. D-Ribulose 1,5-bisphosphate => 2-Phosphoglycolate + 3-Phospho-D-glycerate. D-Ribulose 1,5-bisphosphate + Oxygen <=> 3-Phospho-D-glycerate + 2-Phosphoglycolate (R03140, EC 4.1.1.39). Catalysed by ribulose-bisphosphate carboxylase large chain: 121053784, rbcL (33018038); ribulose-bisphosphate carboxylase small chain: 102714067, 102699550, 102711124, 102721499, 102721219.
2. 2-Phosphoglycolate => Glycolate. 2-Phosphoglycolate + H2O <=> Glycolate + Orthophosphate (R01334, EC 3.1.3.18). Catalysed by phosphoglycolate phosphatase: 102715231, 102709834.
3. Glycolate + Oxygen <=> Glyoxylate + Hydrogen peroxide (R00475, EC 1.1.3.15). Catalysed by (S)-2-hydroxy-acid oxidase: 102701990, 102709381, 102711546, 102711148.
4. Hydrogen peroxide => Oxygen. 2 Hydrogen peroxide <=> Oxygen + 2 H2O (R00009, EC 1.11.1.6). Catalysed by catalase: 102705782, 102706541, 102703875.
5. From the product of step 3: Glyoxylate + L-Glutamate => 2-Oxoglutarate + Glycine. Glycine + 2-Oxoglutarate <=> Glyoxylate + L-Glutamate (R00372, EC 2.6.1.4, 2.6.1.44). Catalysed by alanine-glyoxylate transaminase / serine-glyoxylate transaminase / serine-pyruvate transaminase: 102706217; glutamate--glyoxylate aminotransferase: 102712276.
- Alternative to step 5: Glyoxylate => Glycine. L-Alanine + Glyoxylate <=> Pyruvate + Glycine (R00369, EC 2.6.1.44). Catalysed by alanine-glyoxylate transaminase / serine-glyoxylate transaminase / serine-pyruvate transaminase: 102706217; glutamate--glyoxylate aminotransferase: 102712276.
6. Glycine => L-Serine. 5,10-Methylenetetrahydrofolate + Glycine + H2O <=> Tetrahydrofolate + L-Serine (R00945, EC 2.1.2.1). Catalysed by glycine hydroxymethyltransferase: 102705780, 102708325, 102701269, 102706057, 102710738.
7. L-Serine + Glyoxylate <=> Hydroxypyruvate + Glycine (R00588, EC 2.6.1.45). Catalysed by alanine-glyoxylate transaminase / serine-glyoxylate transaminase / serine-pyruvate transaminase: 102706217.
8. Hydroxypyruvate => D-Glycerate. D-Glycerate + NAD+ <=> Hydroxypyruvate + NADH + H+ (R01388, EC 1.1.1.29, 1.1.1.81). Catalysed by glycerate dehydrogenase: 102721512; glyoxylate/hydroxypyruvate reductase: 102702065, 102701784, 102700398, 102701229. Alternatively: D-Glycerate + NADP+ <=> Hydroxypyruvate + NADPH + H+ (R01392, EC 1.1.1.79, 1.1.1.81). Catalysed by glyoxylate/hydroxypyruvate reductase: 102702065, 102701784, 102700398, 102701229; glyoxylate/succinic semialdehyde reductase: 102709518, 102721238.
9. D-Glycerate => 3-Phospho-D-glycerate. ATP + D-Glycerate <=> ADP + 3-Phospho-D-glycerate (R01514, EC 2.7.1.31). Catalysed by D-glycerate 3-kinase: 102709969.
10. From the product of step 7: Glycine => Ammonia. Glycine + Tetrahydrofolate + NAD+ <=> 5,10-Methylenetetrahydrofolate + Ammonia + CO2 + NADH + H+ (R01221, EC 1.4.1.27). Catalysed by glycine cleavage system P protein (glycine dehydrogenase): 102709219; dihydrolipoyl dehydrogenase: 102712318, 102707264, 102708656; glycine cleavage system T protein (aminomethyltransferase): 102720602; glycine cleavage system H protein: 102703650, 102705353, 102702040.

## Glyoxylate cycle (module M00012, complete in this genome)
1. Acetyl-CoA + Oxaloacetate <=> Citrate. Citrate + CoA <=> Acetyl-CoA + H2O + Oxaloacetate (R00351, EC 2.3.3.1). Catalysed by citrate synthase: 102713244, 102718424.
2. Citrate <=> cis-Aconitate. Citrate <=> cis-Aconitate + H2O (R01325, EC 4.2.1.3). Catalysed by aconitate hydratase: 102702923, 102713107.
3. cis-Aconitate <=> Isocitrate. Isocitrate <=> cis-Aconitate + H2O (R01900, EC 4.2.1.3). Catalysed by aconitate hydratase: 102702923, 102713107.
4. Isocitrate => Glyoxylate. Isocitrate <=> Succinate + Glyoxylate (R00479, EC 4.1.3.1). Catalysed by isocitrate/methylisocitrate lyase: 102709097.
5. Acetyl-CoA + Glyoxylate <=> (S)-Malate. (S)-Malate + CoA <=> Acetyl-CoA + H2O + Glyoxylate (R00472, EC 2.3.3.9). Catalysed by malate synthase: 102715015.
6. (S)-Malate <=> Oxaloacetate. (S)-Malate + NAD+ <=> Oxaloacetate + NADH + H+ (R00342, EC 1.1.1.37). Catalysed by malate dehydrogenase: 102703118, 102703924; malate dehydrogenase: 102707349, 102715434, 102717505, 102709177, 102722595, 102715412, 102702243.

## Further reactions
- Acetyl-CoA => Acetoacetyl-CoA. 2 Acetyl-CoA <=> CoA + Acetoacetyl-CoA (R00238, EC 2.3.1.9). Catalysed by acetyl-CoA C-acetyltransferase: 102710531, 102712566.
- Formate <=> CO2. Formate + NAD+ <=> H+ + CO2 + NADH (R00519, EC 1.17.1.9). Catalysed by formate dehydrogenase: 102699871.
- Oxalate => Oxalyl-CoA. ATP + Oxalate + CoA <=> AMP + Diphosphate + Oxalyl-CoA (R01558, EC 6.2.1.8). Catalysed by oxalate---CoA ligase: 102710977.
- Glycolate <=> Glyoxylate. Glycolate + NADP+ <=> Glyoxylate + NADPH + H+ (R00465, EC 1.1.1.79). Catalysed by glyoxylate/hydroxypyruvate reductase: 102702065, 102701784, 102700398, 102701229; glyoxylate/succinic semialdehyde reductase: 102709518, 102721238.
- Glycolate <=> Glyoxylate. Glycolate + NAD+ <=> Glyoxylate + NADH + H+ (R00717, EC 1.1.1.29). Catalysed by glycerate dehydrogenase: 102721512.
- L-Glutamate => L-Glutamine. ATP + L-Glutamate + Ammonia <=> ADP + Orthophosphate + L-Glutamine (R00253, EC 6.3.1.2). Catalysed by glutamine synthetase: 102713713, 102705889, 102714002, 102717985.
- L-Glutamine + 2-Oxoglutarate => L-Glutamate. 2 L-Glutamate + 2 Oxidized ferredoxin <=> L-Glutamine + 2-Oxoglutarate + 2 Reduced ferredoxin + 2 H+ (R00021, EC 1.4.7.1). Catalysed by glutamate synthase (ferredoxin): 102718939.
- Acetate => Acetyl-CoA. ATP + Acetate + CoA <=> AMP + Diphosphate + Acetyl-CoA (R00235, EC 6.2.1.1). Catalysed by acetyl-CoA synthetase: 102701889, 102703488; acetate/butyrate---CoA ligase: 102720964, 102706996.
- N-Formylderivatives => Formate. Formamide + H2O <=> Formate + Ammonia (R00524, EC 3.5.1.49). Catalysed by formamidase: 102708385.
- N-Formylderivatives => Formate. 10-Formyltetrahydrofolate + H2O <=> Formate + Tetrahydrofolate (R00944, EC 3.5.1.10). Catalysed by formyltetrahydrofolate deformylase: 102704407.

## Modules complete in this genome
- Glyoxylate cycle (M00012)
- Glycine cleavage system (M00621)
- Photorespiration (M00532)
